Protein modification > phosphorylation > TKL protein kinase superfamily > RLCK-VIII receptor-like protein kinase families > receptor-like protein kinase (RLCK-VIII-sis)
Asparagus officinalis, MapMan bin assignment (PLAZA 5.0)

Identifier: 18.4.1.38.2
Parent bin: Protein modification > phosphorylation > TKL protein kinase superfamily > RLCK-VIII receptor-like protein kinase families

Genes assigned to this bin (1):
- evm.TU.AsparagusV1_07.2034.V1.1
